Phosphatidylethanolamine biosynthesis in Acinetobacter guerrae

Class: Phospholipid metabolism. Proteins placed by automatic annotation (unreviewed entries).

Sub-pathway: phosphatidylethanolamine from CDP-diacylglycerol
Step 2 of 2: phosphatidylserine decarboxylase (EC 4.1.1.65). Genes: psd (D7V21_07460, A0A3A8EJB9)
  a 1,2-diacyl-sn-glycero-3-phospho-L-serine + H(+) = a 1,2-diacyl-sn-glycero-3-phosphoethanolamine + CO2 [RHEA:20828]
